AGORA2 Bacteroides xylanisolvens ERR2221366: Glyoxylate and dicarboxylate metabolism
Organism: Bacteroides xylanisolvens ERR2221366
4 reactions and 4 genes.

reaction | equation | compartment | EC | gene rule | PMID
GLYCLTDx: Glycolate dehydrogenase (NAD) | glyoxylate + H+ + NADH -> glycolate + NAD+ | cytosol | 1.1.1.26 | ERR2221366.contigs.RAST.CDS.1684 and ERR2221366.contigs.RAST.CDS.1684 | -
GLYCLTDy: Glycolate Dehydrogenase (NADP) | glyoxylate + H+ + NADPH -> glycolate + NADP+ | cytosol | 1.1.1.79 | ERR2221366.contigs.RAST.CDS.1684 and ERR2221366.contigs.RAST.CDS.1684 | -
LCARS: lacaldehyde reductase (S-propane-1,2-diol forming) | H+ + (S)-lactaldehyde + NADH <-> (S)-propane-1,2-diol + NAD+ | cytosol | 1.1.1.77 | ERR2221366.contigs.RAST.CDS.417 | -
PGLYCP: Phosphoglycolate Phosphatase | 2-phosphonatoglycolate(3-) + H2O -> glycolate + phosphate | cytosol | 3.1.3.18 | ERR2221366.contigs.RAST.CDS.4880 or ERR2221366.contigs.RAST.CDS.572 | -

Genes: ERR2221366.contigs.RAST.CDS.1684, ERR2221366.contigs.RAST.CDS.417, ERR2221366.contigs.RAST.CDS.4880, ERR2221366.contigs.RAST.CDS.572